AGORA2 Lactobacillus casei ERR2221304: Cholesterol metabolism
Organism: Lactobacillus casei ERR2221304
5 reactions and 5 genes.
Reactions are grouped by the subsystem they have in other AGORA2 strains.

reaction | equation | compartment | EC | gene rule | PMID
Dimethylallyltranstransferase | Dimethylallyl diphosphate + Isopentenyl diphosphate => Geranyl diphosphate + Diphosphate | cytoplasm | 2.5.1.1 | unknown genes and ERR2221304.contigs.RAST.CDS.2681 | -
Geranyltranstransferase | Geranyl diphosphate + Isopentenyl diphosphate => Farnesyl diphosphate + Diphosphate | cytoplasm | 2.5.1.10 | unknown genes and ERR2221304.contigs.RAST.CDS.2681 | -
Farnesyltranstransferase | Farnesyl diphosphate + Isopentenyl diphosphate => 2-trans,6-trans,10-trans-geranylgeranyl diphosphate(3-) + Diphosphate | cytoplasm | 2.5.1.29 | ERR2221304.contigs.RAST.CDS.635 or ERR2221304.contigs.RAST.CDS.1754 or ERR2221304.contigs.RAST.CDS.636 | -
Farnesyltranstransferase (Trans, Trans, Cis-Geranylgeranyl Diphosphate-Generating) | Farnesyl diphosphate + Isopentenyl diphosphate => Diphosphate + trans,trans,cis-Geranylgeranyl diphosphate | cytoplasm | 2.5.1.- | ERR2221304.contigs.RAST.CDS.2738 | -
(R)-Mevalonate:NADP+ Oxidoreductase (Coa Acylating) | Coenzyme A + (R)-mevalonate + 2 Nicotinamide adenine dinucleotide phosphate <=> 2 proton + Hydroxymethylglutaryl-CoA + 2 Nicotinamide adenine dinucleotide phosphate - reduced | cytoplasm | 1.1.1.34 | - | -